Glycine and Serine Metabolism in Bifidobacterium commune R 52791
Subsystem of EMBL GEMs Bifidobacterium commune R 52791, a genome-scale metabolic model of Bifidobacterium commune R 52791. It holds 5 reactions and 5 genes.
The model file names no subsystems; reactions are grouped by the subsystem or pathway that their identifiers have in BiGG, VMH, KEGG or MetaCyc, so a group may be only a fragment of its pathway.

1. D-serine dehydrogenase
   NADP+ + D-Serine <-> 2-Aminomalonate semialdehyde + H+ + NADPH  (cytosol)
   Genes: WP_091847991.1

2. L-serine dehydrogenase, EC 1.1.1.276
   NADP+ + L-Serine <-> 2-Aminomalonate semialdehyde + H+ + NADPH  (cytosol)
   Genes: WP_091847991.1

3. Phosphoserine phosphatase (L-serine), EC 3.1.3.3
   H2O + O-Phospho-L-serine -> Phosphate + L-Serine  (cytosol)
   Genes: WP_091847757.1

4. Glycine hydroxymethyltransferase, reversible, EC 2.1.2.1
   L-Serine + 5,6,7,8-Tetrahydrofolate <-> Glycine + H2O + 5,10-Methylenetetrahydrofolate  (cytosol)
   Genes: WP_091847006.1

5. L-serine deaminase, EC 4.3.1.19
   L-Serine -> Ammonium + Pyruvate  (cytosol)
   Genes: WP_091847414.1 or WP_091847956.1

Genes: WP_091847991.1, WP_091847006.1, WP_091847757.1, WP_091847414.1, WP_091847956.1